A KEGG organism pathway
Organism: Eutrema salsugineum (saltwater cress) (Eukaryotes > Plants > Eudicots > Mustard family)
The steps and any description are KEGG's general ones. This genome's genes are matched to them by orthology.

## Reaction sequence 1
1) L-Aspartate => 4-Phospho-L-aspartate. ATP + L-Aspartate <=> ADP + 4-Phospho-L-aspartate (R00480, EC 2.7.2.4). Catalysed by aspartate kinase: EUTSA_v10013112mg, EUTSA_v10013157mg, EUTSA_v10020441mg; bifunctional aspartokinase / homoserine dehydrogenase 1: EUTSA_v10006741mg, EUTSA_v10024340mg.
2) 4-Phospho-L-aspartate => L-Aspartate 4-semialdehyde. L-Aspartate 4-semialdehyde + Orthophosphate + NADP+ <=> 4-Phospho-L-aspartate + NADPH + H+ (R02291, EC 1.2.1.11). Catalysed by aspartate-semialdehyde dehydrogenase: EUTSA_v10007952mg.
3) L-Aspartate 4-semialdehyde => (2S,4S)-4-Hydroxy-2,3,4,5-tetrahydrodipicolinate. L-Aspartate 4-semialdehyde + Pyruvate <=> (2S,4S)-4-Hydroxy-2,3,4,5-tetrahydrodipicolinate + H2O (R10147, EC 4.3.3.7). Catalysed by 4-hydroxy-tetrahydrodipicolinate synthase: EUTSA_v10001510mg, EUTSA_v10006047mg.
4) (2S,4S)-4-Hydroxy-2,3,4,5-tetrahydrodipicolinate => 2,3,4,5-Tetrahydrodipicolinate. 2,3,4,5-Tetrahydrodipicolinate + NAD+ + H2O <=> (2S,4S)-4-Hydroxy-2,3,4,5-tetrahydrodipicolinate + NADH + H+ (R04198, EC 1.17.1.8). Catalysed by 4-hydroxy-tetrahydrodipicolinate reductase: EUTSA_v10001534mg, EUTSA_v10006083mg. Alternatively: 2,3,4,5-Tetrahydrodipicolinate + NADP+ + H2O <=> (2S,4S)-4-Hydroxy-2,3,4,5-tetrahydrodipicolinate + NADPH + H+ (R04199, EC 1.17.1.8). Catalysed by 4-hydroxy-tetrahydrodipicolinate reductase: EUTSA_v10001534mg, EUTSA_v10006083mg.
5) 2,3,4,5-Tetrahydrodipicolinate <=> LL-2,6-Diaminoheptanedioate. LL-2,6-Diaminoheptanedioate + 2-Oxoglutarate <=> 2,3,4,5-Tetrahydrodipicolinate + L-Glutamate + H2O (R07613, EC 2.6.1.83). Catalysed by LL-diaminopimelate aminotransferase: EUTSA_v10022684mg, EUTSA_v10022686mg, EUTSA_v10024872mg.
6) LL-2,6-Diaminoheptanedioate <=> meso-2,6-Diaminoheptanedioate (R02735, EC 5.1.1.7). Catalysed by diaminopimelate epimerase: EUTSA_v10010477mg, EUTSA_v10016845mg.
7) meso-2,6-Diaminoheptanedioate => L-Lysine. meso-2,6-Diaminoheptanedioate <=> L-Lysine + CO2 (R00451, EC 4.1.1.20). Catalysed by diaminopimelate decarboxylase: EUTSA_v10013369mg.

## Further reactions
  L-Homoserine <=> L-Aspartate 4-semialdehyde. L-Homoserine + NAD+ <=> L-Aspartate 4-semialdehyde + NADH + H+ (R01773, EC 1.1.1.3). Catalysed by bifunctional aspartokinase / homoserine dehydrogenase 1: EUTSA_v10006741mg, EUTSA_v10024340mg.
  L-Homoserine <=> L-Aspartate 4-semialdehyde. L-Homoserine + NADP+ <=> L-Aspartate 4-semialdehyde + NADPH + H+ (R01775, EC 1.1.1.3). Catalysed by bifunctional aspartokinase / homoserine dehydrogenase 1: EUTSA_v10006741mg, EUTSA_v10024340mg.

## Compounds on the reference map, across all species
Acetyl-CoA; 2-Oxoglutarate; L-Lysine; L-Aspartate; L-Homoserine; 2-Oxoadipate; L-Aspartate 4-semialdehyde; N6-(L-1,3-Dicarboxypropyl)-L-lysine; LL-2,6-Diaminoheptanedioate; meso-2,6-Diaminoheptanedioate; L-2-Aminoadipate; (R)-2-Hydroxybutane-1,2,4-tricarboxylate; 4-Phospho-L-aspartate; L-2-Amino-6-oxoheptanedioate; 2,3,4,5-Tetrahydrodipicolinate; (Z)-But-1-ene-1,2,4-tricarboxylate; L-2-Aminoadipate 6-semialdehyde; N6-Acetyl-LL-2,6-diaminoheptanedioate; N-Succinyl-LL-2,6-diaminoheptanedioate; N-Succinyl-2-L-amino-6-oxoheptanedioate; UDP-N-acetylmuramoyl-L-alanyl-gamma-D-glutamyl-meso-2,6-diaminopimelate; UDP-N-acetylmuramoyl-L-alanyl-D-glutamyl-6-carboxy-L-lysyl-D-alanyl-D-alanine; alpha-Aminoadipoyl-S-acyl enzyme; N-Acetyl-L-2-amino-6-oxopimelate; L-2-Aminoadipate adenylate; Homoisocitrate; L-Pyrrolysine; LysW-gamma-L-alpha-aminoadipate; LysW-gamma-L-alpha-aminoadipyl 6-phosphate; LysW-gamma-L-alpha-aminoadipate 6-semialdehyde; LysW-gamma-L-lysine; (2S,4S)-4-Hydroxy-2,3,4,5-tetrahydrodipicolinate; (2R,3R)-3-Methylornithine; (2R,3R)-3-Methylornithinyl-N6-lysine; (2R,3R)-3-Methylglutamyl-5-semialdehyde-N6-lysine

Name of this pathway: Lysine biosynthesis - Eutrema salsugineum (saltwater cress)
KEGG pathway eus00300
Class: Metabolism > Amino acid metabolism

## Modules complete in this genome
  Lysine biosynthesis, DAP aminotransferase pathway, aspartate => lysine (M00527)

## Related pathways
  Glycolysis / Gluconeogenesis; Citrate cycle (TCA cycle); Alanine, aspartate and glutamate metabolism; Glycine, serine and threonine metabolism; Lysine degradation; Pyruvate metabolism; Tropane, piperidine and pyridine alkaloid biosynthesis
